Pathway: Taurine and hypotaurine metabolism - Leucobacter coleopterorum
KEGG pathway leb00430
Organism: Leucobacter coleopterorum (Prokaryotes > Bacteria > Actinomycetota > Leucobacter)
Derived from the reference map by orthology, which does not show that the pathway is active here.
Only part of this genome's gene assignments is listed here.
Class: Metabolism > Metabolism of other amino acids

Reactions
- Acetyl-CoA <=> Acetyl phosphate. Acetyl-CoA + Orthophosphate <=> CoA + Acetyl phosphate (R00230, EC 2.3.1.8). Catalysed by phosphate acetyltransferase: pta (G7066_03455).
- L-Cysteate => Taurine. L-Cysteate <=> Taurine + CO2 (R01682, EC 4.1.1.15). Catalysed by glutamate decarboxylase: G7066_06260.
- 3-Sulfino-L-alanine => Hypotaurine. 3-Sulfino-L-alanine <=> Hypotaurine + CO2 (R02466, EC 4.1.1.15). Catalysed by glutamate decarboxylase: G7066_06260.

Modules complete in this genome
- Phosphate acetyltransferase-acetate kinase pathway, acetyl-CoA => acetate (M00579)
